A KEGG organism pathway
Organism: Amycolatopsis roodepoortensis (Prokaryotes > Bacteria > Actinomycetota > Amycolatopsis)
Derived from the reference map by orthology, which does not show that the pathway is active here.

Reaction sequence 1:
1) D-Fructose 6-phosphate => D-Glucosamine 6-phosphate. L-Glutamine + D-Fructose 6-phosphate <=> L-Glutamate + D-Glucosamine 6-phosphate (R00768, EC 2.6.1.16). Catalysed by glutamine---fructose-6-phosphate transaminase (isomerizing): glmS (NQK81_19210), NQK81_28740, glmS (NQK81_40460).
2) D-Glucosamine 6-phosphate <=> alpha-D-Glucosamine 1-phosphate. alpha-D-Glucosamine 1-phosphate <=> D-Glucosamine 6-phosphate (R02060, EC 5.4.2.10). Catalysed by phosphoglucosamine mutase: glmM (NQK81_19265).
3) alpha-D-Glucosamine 1-phosphate => N-Acetyl-alpha-D-glucosamine 1-phosphate. Acetyl-CoA + alpha-D-Glucosamine 1-phosphate <=> CoA + N-Acetyl-alpha-D-glucosamine 1-phosphate (R05332, EC 2.3.1.157). Catalysed by bifunctional UDP-N-acetylglucosamine pyrophosphorylase / glucosamine-1-phosphate N-acetyltransferase: glmU (NQK81_31015).
4) N-Acetyl-alpha-D-glucosamine 1-phosphate => UDP-N-acetyl-alpha-D-glucosamine. UTP + N-Acetyl-alpha-D-glucosamine 1-phosphate <=> Diphosphate + UDP-N-acetyl-alpha-D-glucosamine (R00416, EC 2.7.7.23). Catalysed by bifunctional UDP-N-acetylglucosamine pyrophosphorylase / glucosamine-1-phosphate N-acetyltransferase: glmU.
5) UDP-N-acetyl-alpha-D-glucosamine => UDP-N-acetyl-3-(1-carboxyvinyl)-D-glucosamine. Phosphoenolpyruvate + UDP-N-acetyl-alpha-D-glucosamine <=> UDP-N-acetyl-3-(1-carboxyvinyl)-D-glucosamine + Orthophosphate (R00660, EC 2.5.1.7). Catalysed by UDP-N-acetylglucosamine 1-carboxyvinyltransferase: murA (NQK81_33065).
6) UDP-N-acetyl-3-(1-carboxyvinyl)-D-glucosamine => UDP-N-acetylmuramate. UDP-N-acetylmuramate + NAD+ <=> UDP-N-acetyl-3-(1-carboxyvinyl)-D-glucosamine + NADH + H+ (R03191, EC 1.3.1.98). Catalysed by UDP-N-acetylmuramate dehydrogenase: NQK81_20535. Alternatively: UDP-N-acetylmuramate + NADP+ <=> UDP-N-acetyl-3-(1-carboxyvinyl)-D-glucosamine + NADPH + H+ (R03192, EC 1.3.1.98). Catalysed by UDP-N-acetylmuramate dehydrogenase: NQK81_20535.

Reaction sequence 2:
1) UDP-glucose <=> UDP-alpha-D-galactose (R00291, EC 5.1.3.2). Catalysed by UDP-glucose 4-epimerase: galE (NQK81_10440), NQK81_20445, NQK81_26690, galE (NQK81_43825).
2) UDP-alpha-D-galactose <=> UDP-alpha-D-galactofuranose (R00505, EC 5.4.99.9). Catalysed by UDP-galactopyranose mutase: glf (NQK81_26810).

Reaction sequence 3 (genes listed for only part of it):
1) alpha-D-Glucose => alpha-D-Glucose 6-phosphate. ATP + alpha-D-Glucose <=> ADP + alpha-D-Glucose 6-phosphate (R01786, EC 2.7.1.2). Catalysed by glucokinase: NQK81_10265, NQK81_14545. Alternatively: Polyphosphate + alpha-D-Glucose <=> Polyphosphate + alpha-D-Glucose 6-phosphate (R02189, EC 2.7.1.63). Catalysed by polyphosphate glucokinase: NQK81_09425.
2) alpha-D-Glucose 6-phosphate <=> D-Glucose 1-phosphate. Reaction R00959. No gene is listed for this step.
3) D-Glucose 1-phosphate <=> UDP-glucose. UTP + D-Glucose 1-phosphate <=> Diphosphate + UDP-glucose (R00289, EC 2.7.7.9). Catalysed by UTP--glucose-1-phosphate uridylyltransferase: NQK81_30500.

Reaction sequence 4 (genes listed for only part of it):
1) D-Fructose 6-phosphate <=> D-Mannose 6-phosphate. D-Mannose 6-phosphate <=> D-Fructose 6-phosphate (R00772, EC 5.3.1.8). Catalysed by mannose-6-phosphate isomerase: manA (NQK81_31885), NQK81_34075.
2) D-Mannose 6-phosphate <=> D-Mannose 1-phosphate (R01818, EC 5.4.2.8). Catalysed by phosphomannomutase: NQK81_18380, NQK81_31870.
3) D-Mannose 1-phosphate <=> GDP-mannose. Reaction R00885. No gene is listed for this step.

Further reactions:
- 1,6-Anhydro-N-acetyl-beta-muramate => N-Acetylmuramic acid 6-phosphate. ATP + 1,6-Anhydro-N-acetyl-beta-muramate + H2O <=> ADP + N-Acetylmuramic acid 6-phosphate (R12755, EC 2.7.1.170). Catalysed by anhydro-N-acetylmuramic acid kinase: NQK81_36830.
- UDP-glucose => UDP-glucuronate. UDP-glucose + H2O + 2 NAD+ <=> UDP-glucuronate + 2 NADH + 2 H+ (R00286, EC 1.1.1.22). Catalysed by UDPglucose 6-dehydrogenase: NQK81_06665, NQK81_26145, NQK81_32675.
- alpha-D-Galactose => alpha-D-Galactose 1-phosphate. ATP + alpha-D-Galactose <=> ADP + alpha-D-Galactose 1-phosphate (R01092, EC 2.7.1.6). Catalysed by galactokinase: galK (NQK81_10435).
- UDP-N-acetyl-alpha-D-glucosamine <=> UDP-N-acetyl-D-mannosamine (R00420, EC 5.1.3.14). Catalysed by UDP-N-acetylglucosamine 2-epimerase (non-hydrolysing): wecB (NQK81_15230), wecB (NQK81_19145), NQK81_23445.
- Chitin => N-Acetyl-D-glucosamine. Chitin + H2O <=> N-Acetyl-D-glucosamine + Chitin (R01206, EC 3.2.1.14). Catalysed by chitinase: NQK81_04260, NQK81_06025, NQK81_08620, NQK81_10200, NQK81_33740.
- N-Acetyl-D-glucosamine 6-phosphate => D-Glucosamine 6-phosphate. N-Acetyl-D-glucosamine 6-phosphate + H2O <=> D-Glucosamine 6-phosphate + Acetate (R02059, EC 3.5.1.25). Catalysed by N-acetylglucosamine-6-phosphate deacetylase: nagA (NQK81_24330).
- N-Acetyl-D-glucosamine => N-Acetyl-D-glucosamine 6-phosphate. Protein N(pi)-phospho-L-histidine + N-Acetyl-D-glucosamine <=> Protein histidine + N-Acetyl-D-glucosamine 6-phosphate (R05199, EC 2.7.1.193). Catalysed by sugar PTS system EIIA component: NQK81_08510; N-acetylglucosamine PTS system EIICBA or EIICB component: NQK81_08525.
- D-Glucosaminide => D-Glucosamine. D-Glucosamine + D-Glucosaminide <=> D-Glucosaminide + H2O (R01966, EC 3.2.1.165). Catalysed by exo-1,4-beta-D-glucosaminidase: NQK81_41205.
- Chitin => Chitobiose. Chitin + H2O <=> Chitobiose + Chitin (R02334, EC 3.2.1.14). Catalysed by chitinase: NQK81_04260, NQK81_06025, NQK81_08620, NQK81_10200, NQK81_33740.
- Chitobiose => N-Acetyl-D-glucosamine. Chitobiose + H2O <=> 2 N-Acetyl-D-glucosamine (R00022, EC 3.2.1.52). Catalysed by beta-N-acetylhexosaminidase: NQK81_16220, NQK81_22975, NQK81_31300; hexosaminidase: NQK81_12390, NQK81_30590, NQK81_41425.
- N-Acetylmuramic acid 6-phosphate <=> N-Acetyl-D-glucosamine 6-phosphate. (R)-Lactate + N-Acetyl-D-glucosamine 6-phosphate <=> N-Acetylmuramic acid 6-phosphate + H2O (R08555, EC 4.2.1.126). Catalysed by N-acetylmuramic acid 6-phosphate etherase: NQK81_22995.
- N-Acetylmuramate => N-Acetylmuramic acid 6-phosphate. N-Acetylmuramate + Protein N(pi)-phospho-L-histidine <=> N-Acetylmuramic acid 6-phosphate + Protein histidine (R08559, EC 2.7.1.192). Catalysed by sugar PTS system EIIA component: NQK81_08510.
- alpha-D-Glucose 6-phosphate <=> beta-D-Fructose 6-phosphate (R02740, EC 5.3.1.9). Catalysed by glucose-6-phosphate isomerase: NQK81_08110.
- alpha-D-Glucose 6-phosphate <=> D-Fructose 6-phosphate (R13199, EC 5.3.1.9). Catalysed by glucose-6-phosphate isomerase: NQK81_08110.
- D-Glucose 1-phosphate <=> CDP-glucose. CTP + D-Glucose 1-phosphate <=> Diphosphate + CDP-glucose (R00956, EC 2.7.7.33). Catalysed by glucose-1-phosphate cytidylyltransferase: NQK81_19945.
- D-Glucose 1-phosphate => dTDP-glucose. dTTP + D-Glucose 1-phosphate <=> Diphosphate + dTDP-glucose (R02328, EC 2.7.7.24). Catalysed by glucose-1-phosphate thymidylyltransferase: rfbA (NQK81_19900).
- UDP-L-arabinose <=> UDP-L-arabinofuranose (R09009, EC 5.4.99.9). Catalysed by UDP-galactopyranose mutase: glf.
- GDP-mannose => GDP-D-mannuronate. GDP-mannose + H2O + 2 NAD+ <=> GDP-D-mannuronate + 2 NADH + 2 H+ (R00880, EC 1.1.1.132). Catalysed by GDP-mannose 6-dehydrogenase: NQK81_20050.
- D-Fructose => D-Fructose 6-phosphate. ATP + D-Fructose <=> ADP + D-Fructose 6-phosphate (R00760, EC 2.7.1.4). Catalysed by fructokinase: NQK81_29560.
- D-Glucose => alpha-D-Glucose 6-phosphate. Protein N(pi)-phospho-L-histidine + D-Glucose <=> Protein histidine + alpha-D-Glucose 6-phosphate (R02738, EC 2.7.1.199). Catalysed by sugar PTS system EIIA component: NQK81_08510.

This pathway is Amino sugar and nucleotide sugar metabolism - Amycolatopsis roodepoortensis.
KEGG pathway aroo00520
Class: Metabolism > Glycan biosynthesis and metabolism

Modules complete in this genome:
- UDP-GlcNAc biosynthesis, prokaryotes, Fru-6P => UDP-GlcNAc (M00909)
- UDP-MurNAc biosynthesis, Fru-6P => UDP-MurNAc (M00995)
- UDP-Galf biosynthesis, UDP-Glc => UDP-Galf (M01004)
